# Protein biosynthesis > organelle machinery > mitochondrial ribosome > large ribosomal subunit proteome > component mtRPL17

Organism: Chenopodium quinoa
Source: MapMan bin assignment (PLAZA 5.0)

Genes assigned to this bin (2):
- AUR62010099
- LOC110739782 (50S ribosomal protein L17-like)

Identifier: 17.7.1.1.16
Parent bin: Protein biosynthesis > organelle machinery > mitochondrial ribosome > large ribosomal subunit proteome
